Organism: Vombatus ursinus. Proteins placed by automatic annotation (unreviewed entries).

Member: cholesterol monooxygenase (side-chain-cleaving) (EC 1.14.15.6). Genes: CYP11A1 (A0A4X2KNQ3)
  6 reduced [adrenodoxin] + cholesterol + 3 O2 + 6 H(+) = 4-methylpentanal + pregnenolone + 6 oxidized [adrenodoxin] + 4 H2O [RHEA:35739]
  2 reduced [adrenodoxin] + cholesterol + O2 + 2 H(+) = (22R)-hydroxycholesterol + 2 oxidized [adrenodoxin] + H2O [RHEA:34335]
  (20R,22R)-20,22-dihydroxycholesterol + 2 reduced [adrenodoxin] + O2 + 2 H(+) = 4-methylpentanal + pregnenolone + 2 oxidized [adrenodoxin] + 2 H2O [RHEA:34343]
Member: cholesterol monooxygenase (side-chain-cleaving) (EC 1.14.15.6). Genes: CYP11A1 (A0A4X2KU11)
  6 reduced [adrenodoxin] + cholesterol + 3 O2 + 6 H(+) = 4-methylpentanal + pregnenolone + 6 oxidized [adrenodoxin] + 4 H2O [RHEA:35739]
  (20R,22R)-20,22-dihydroxycholesterol + 2 reduced [adrenodoxin] + O2 + 2 H(+) = 4-methylpentanal + pregnenolone + 2 oxidized [adrenodoxin] + 2 H2O [RHEA:34343]
  2 reduced [adrenodoxin] + cholesterol + O2 + 2 H(+) = (22R)-hydroxycholesterol + 2 oxidized [adrenodoxin] + H2O [RHEA:34335]

Pathway: C21-steroid hormone metabolism (lipid metabolism) in Vombatus ursinus.
